Organism: Pseudonocardia benzenivorans CB1190. Proteins placed by automatic annotation (unreviewed entries).

Sub-pathway: 1,4-dihydroxy-2-naphthoate from chorismate
Step 2 of 7: 2-succinyl-5-enolpyruvyl-6-hydroxy-3-cyclohexene-1-carboxylic-acid synthase (EC 2.2.1.9). Genes: menD (Psed_5587, F4CYZ0)
  isochorismate + 2-oxoglutarate + H(+) = 5-enolpyruvoyl-6-hydroxy-2-succinyl-cyclohex-3-ene-1-carboxylate + CO2 [RHEA:25593]
Step 4 of 7: o-succinylbenzoate synthase (EC 4.2.1.113). Genes: menC (Psed_5024, F4CND8)
  (1R,6R)-6-hydroxy-2-succinyl-cyclohexa-2,4-diene-1-carboxylate = 2-succinylbenzoate + H2O [RHEA:10196]
Step 6 of 7: 1,4-dihydroxy-2-naphthoyl-CoA synthase (EC 4.1.3.36). Genes: menB (Psed_4098, F4CT43), menB (Psed_5597, F4CZP9)
  2-succinylbenzoyl-CoA + H(+) = 1,4-dihydroxy-2-naphthoyl-CoA + H2O [RHEA:26562]

Pathway: 1,4-dihydroxy-2-naphthoate biosynthesis (quinol/quinone metabolism) in Pseudonocardia benzenivorans CB1190.
